Organism: Paenibacillus sambharensis. Proteins placed by automatic annotation (unreviewed entries).

Member: phosphatidylglycerol--prolipoprotein diacylglyceryl transferase (EC 2.5.1.145). Genes: lgt (DNH61_11380, A0A2W1LAJ7)
  L-cysteinyl-[prolipoprotein] + a 1,2-diacyl-sn-glycero-3-phospho-(1'-sn-glycerol) = an S-1,2-diacyl-sn-glyceryl-L-cysteinyl-[prolipoprotein] + sn-glycerol 1-phosphate + H(+) [RHEA:56712]

Pathway: lipoprotein biosynthesis (diacylglyceryl transfer) (protein modification) in Paenibacillus sambharensis.
